A KEGG organism pathway
Organism: Caldimonas thermodepolymerans (Prokaryotes > Bacteria > Betaproteobacteria > Caldimonas)
Genes are placed on KEGG's reference pathway by orthology. The organism may not use every step.

## Reaction sequence 1 (genes listed for only part of it)
1. Acetyl-CoA <=> Acetoacetyl-CoA. 2 Acetyl-CoA <=> CoA + Acetoacetyl-CoA (R00238, EC 2.3.1.9). Catalysed by acetyl-CoA C-acetyltransferase: IS481_00290, IS481_02725, IS481_02835, IS481_03145, IS481_03150, IS481_04425, IS481_08635, IS481_09230, IS481_10345.
2. Acetoacetyl-CoA + Acetyl-CoA => (S)-3-Hydroxy-3-methylglutaryl-CoA. Reaction R01978. No gene is listed for this step.
3. (S)-3-Hydroxy-3-methylglutaryl-CoA => Acetoacetate + Acetyl-CoA. (S)-3-Hydroxy-3-methylglutaryl-CoA <=> Acetyl-CoA + Acetoacetate (R01360, EC 4.1.3.4). Catalysed by hydroxymethylglutaryl-CoA lyase: IS481_03110.
4. Acetoacetate <=> (R)-3-Hydroxybutanoate. (R)-3-Hydroxybutanoate + NAD+ <=> Acetoacetate + NADH + H+ (R01361, EC 1.1.1.30). Catalysed by 3-hydroxybutyrate dehydrogenase: IS481_09450.
5. From the product of step 3: Acetoacetate => Acetone. Reaction R01366. No gene is listed for this step.

## Further reactions
- Succinate semialdehyde => Succinate. Succinate semialdehyde + NAD+ + H2O <=> Succinate + NADH + H+ (R00713, EC 1.2.1.16). Catalysed by succinate-semialdehyde dehydrogenase / glutarate-semialdehyde dehydrogenase: IS481_00100, IS481_11610.
- Succinate semialdehyde => Succinate. Succinate semialdehyde + NADP+ + H2O <=> Succinate + NADPH + H+ (R00714, EC 1.2.1.16, 1.2.1.79). Catalysed by succinate-semialdehyde dehydrogenase / glutarate-semialdehyde dehydrogenase: IS481_00100, IS481_11610.
- Acetoacetate <=> Acetoacetyl-CoA. Succinyl-CoA + Acetoacetate <=> Succinate + Acetoacetyl-CoA (R00410, EC 2.8.3.5). Catalysed by 3-oxoacid CoA-transferase subunit A: IS481_11145; 3-oxoacid CoA-transferase subunit B: IS481_11140.
- Acetoacetate => Acetoacetyl-CoA. ATP + Acetoacetate + CoA <=> AMP + Diphosphate + Acetoacetyl-CoA (R01357, EC 6.2.1.16). Catalysed by acetoacetyl-CoA synthetase: IS481_08920.
- Succinate <=> Fumarate. Quinone + Succinate <=> Hydroquinone + Fumarate (R02164, EC 1.3.5.1). Catalysed by succinate dehydrogenase flavoprotein subunit: IS481_11835; succinate dehydrogenase iron-sulfur subunit: IS481_11830; succinate dehydrogenase cytochrome b subunit: sdhC (IS481_11845); succinate dehydrogenase membrane anchor subunit: sdhD (IS481_11840).
- (R)-Malate <=> Pyruvate. (R)-Malate + NAD+ <=> Pyruvate + CO2 + NADH + H+ (R00215, EC 1.1.1.83). Catalysed by tartrate dehydrogenase/decarboxylase / D-malate dehydrogenase: IS481_07590.
- Pyruvate => (S)-2-Acetolactate. (S)-2-Acetolactate + CO2 <=> 2 Pyruvate (R00226, EC 2.2.1.6). Catalysed by acetolactate synthase I/II/III large subunit: IS481_09610, IS481_11070; acetolactate synthase I/III small subunit: ilvN (IS481_11065).
- Butanal => Butanoyl-CoA. Butanal + CoA + NAD+ <=> Butanoyl-CoA + NADH + H+ (R01172, EC 1.2.1.10, 1.2.1.87). Catalysed by acetaldehyde dehydrogenase: IS481_17695; acetaldehyde/propanal dehydrogenase: IS481_10545.
- Butanoyl-CoA => Crotonoyl-CoA. Butanoyl-CoA + FAD <=> FADH2 + Crotonoyl-CoA (R01175, EC 1.3.8.1). Catalysed by butyryl-CoA dehydrogenase: IS481_02740.
- Crotonoyl-CoA <=> (S)-3-Hydroxybutanoyl-CoA. (S)-3-Hydroxybutanoyl-CoA <=> Crotonoyl-CoA + H2O (R03026, EC 4.2.1.150, 4.2.1.17). Catalysed by enoyl-CoA hydratase: IS481_04495; short-chain-enoyl-CoA hydratase: IS481_03165.
- (S)-3-Hydroxybutanoyl-CoA <=> Acetoacetyl-CoA. (S)-3-Hydroxybutanoyl-CoA + NAD+ <=> Acetoacetyl-CoA + NADH + H+ (R01975, EC 1.1.1.35). Catalysed by 3-hydroxyacyl-CoA dehydrogenase: IS481_02830, IS481_04275, IS481_04370, IS481_09235.
- (R)-3-Hydroxybutanoyl-CoA <=> Acetoacetyl-CoA. (R)-3-Hydroxybutanoyl-CoA + NADP+ <=> Acetoacetyl-CoA + NADPH + H+ (R01977, EC 1.1.1.36). Catalysed by acetoacetyl-CoA reductase: phbB (IS481_08640).
- (R)-3-Hydroxybutanoyl-CoA <=> Poly-beta-hydroxybutyrate. n (R)-3-Hydroxybutanoyl-CoA <=> Poly-beta-hydroxybutyrate + n CoA (R04254, EC 2.3.1.304). Catalysed by poly[(R)-3-hydroxyalkanoate] polymerase subunit PhaC: IS481_00330, phaC (IS481_08630).
- Poly-beta-hydroxybutyrate <=> (R)-3-((R)-3-Hydroxybutanoyloxy)butanoate. Poly-beta-hydroxybutyrate + H2O <=> Poly[(R)-3-hydroxybutanoate]x + (R)-3-((R)-3-Hydroxybutanoyloxy)butanoate (R05118, EC 3.1.1.75). Catalysed by poly(3-hydroxybutyrate) depolymerase: IS481_07130.
- 4-Hydroxybutanoic acid <=> Succinate semialdehyde. 4-Hydroxybutanoic acid + NAD+ <=> Succinate semialdehyde + NADH + H+ (R01644, EC 1.1.1.61). Catalysed by 4-hydroxybutyrate dehydrogenase: IS481_09110.

Name of this pathway: Butanoate metabolism - Caldimonas thermodepolymerans
KEGG pathway sthm00650
Class: Metabolism > Carbohydrate metabolism
